N-acetyl-D-glucosamine kinase (CG6218, isoform A, Dmel\CG6218, UniProt Q9VF86)

Organism: Drosophila melanogaster
EC: 2.7.1.59
Copies in the complex: 2

Reactions catalysed:
3 N-Acetyl-D-Glucosamine 6-Phosphate + 3 Adenosine diphosphate ribose => 3 Chitin + 3 Adenosine triphosphate
Adenosine triphosphate + N-Acetyl-D-glucosamine <=> Adenosine diphosphate + N-Acetyl-D-Glucosamine 6-Phosphate